TCA cycle in Azospirillum halopraeferens DSM 3675
Subsystem of EMBL GEMs Azospirillum halopraeferens DSM 3675, a genome-scale metabolic model of Azospirillum halopraeferens DSM 3675. It holds 4 reactions and 5 genes.
The model file names no subsystems; reactions are grouped by the subsystem or pathway that their identifiers have in BiGG, VMH, KEGG or MetaCyc, so a group may be only a fragment of its pathway.

reaction | equation | compartment | EC | gene rule | PMID
2-oxoglutarate synthase (rev) | 2-Oxoglutarate + Coenzyme A + H+ + Oxidized ferredoxin => CO2 + Succinyl-CoA + Reduced ferredoxin | cytosol | 1.2.7.3 | WP_029009461.1 and WP_051340965.1 | -
Pyruvate carboxylase | ATP + Bicarbonate + Pyruvate => ADP + H+ + Oxaloacetate + Phosphate | cytosol | 6.4.1.1 | WP_029009058.1 | -
Pyruvate dehydrogenase (dihydrolipoamide dehydrogenase) reversible | Nicotinamide adenine dinucleotide + Dihydrolipoamide => H+ + Nicotinamide adenine dinucleotide - reduced + Lipoamide | cytosol | 1.8.1.4 | WP_029011035.1 | -
Oxoglutarate dehydrogenase (lipoamide) | 2-Oxoglutarate + H+ + Lipoamide <=> CO2 + S Succinyldihydrolipoamide | cytosol | 1.2.4.2 | WP_029007878.1 | -

Genes: WP_029007878.1, WP_029009461.1, WP_051340965.1, WP_029009058.1, WP_029011035.1